Pathway: Aminobenzoate degradation - Sulfurospirillum diekertiae SL2-1
KEGG pathway suls00627
Organism: Sulfurospirillum diekertiae SL2-1 (Prokaryotes > Bacteria > Campylobacterota > Sulfurospirillum)
The steps and any description are KEGG's general ones. This genome's genes are matched to them by orthology.
Class: Metabolism > Xenobiotics biodegradation and metabolism

## Reactions
  Benzoyl phosphate => Benzoate. Benzoyl phosphate + H2O <=> Benzoate + Orthophosphate (R01421, EC 3.6.1.7). Catalysed by acylphosphatase: Sdiek1_1528.
  Phenol => 4-Hydroxybenzoate. 4-Hydroxybenzoate <=> Phenol + CO2 (R01238, EC 4.1.1.61). Catalysed by flavin prenyltransferase: Sdiek1_1713.
  Benzonitrile => Benzoate. Benzonitrile + 2 H2O <=> Benzoate + Ammonia (R05591, EC 3.5.5.1). Catalysed by nitrilase: Sdiek1_0600.
  Links 4-Nitrobenzoate and 4-Hydroxylaminobenzoate. 4-Nitrobenzoate + 2 NADPH + 2 H+ <=> 4-Hydroxylaminobenzoate + 2 NADP+ + H2O (R13557, EC 1.7.1.-). Catalysed by 4-nitrobenzoate reductase: Sdiek1_2838.
